# Coenzyme metabolism > iron-sulfur cluster assembly machinery > plastidial SUF system > assembly phase > SUF-BCD scaffold complex > component SUF-D

Organism: Oryza sativa ssp. indica
Source: MapMan bin assignment (PLAZA 5.0)

Genes assigned to this bin (1):
- OsR498G0100089600.01

Identifier: 7.11.1.1.1.3
Parent bin: Coenzyme metabolism > iron-sulfur cluster assembly machinery > plastidial SUF system > assembly phase > SUF-BCD scaffold complex
